Pathway: Lipopolysaccharide biosynthesis - Chromobacterium violaceum
KEGG pathway cvi00540
Organism: Chromobacterium violaceum (Prokaryotes > Bacteria > Betaproteobacteria > Chromobacterium)
Derived from the reference map by orthology, which does not show that the pathway is active here.
Class: Metabolism > Glycan biosynthesis and metabolism

Lipopolysaccharide (LPS) is the major component of the outer membrane of Gram-negative bacteria consisting of three domains: a hydrophobic anchor called lipid A, a non-repeating core oligosaccharide (OS) and a repetitive glycan polymer called O-antigen or O-polysaccharide (O-PS). The enzymes for the biosynthesis of lipid A are well conserved among Gram-negative bacterial species. The core OS connecting lipid A with O-antigen is divided into inner and outer parts. Five core types, K-12 and R1-R4, are identified in Escherichia coli, with the common inner part composed of Kdo (ketodeoxyoctulosonic acid) and Hep (heptose) residues and the outer part made of various sugar residues. O-antigen is the most variable part used for serotyping of pathogenic Escherichia coli, where about 170 types are known. All three domains are involved in toxicity, pathogenicity, antimicrobial resistance and other activities.

## KDO2-lipid A biosynthesis, Raetz pathway, LpxL-LpxM type (module M00060, partly present)
1) UDP-N-acetyl-alpha-D-glucosamine => UDP-3-O-(3-hydroxytetradecanoyl)-N-acetylglucosamine. (3R)-3-Hydroxytetradecanoyl-[acyl-carrier protein] + UDP-N-acetyl-alpha-D-glucosamine <=> Acyl-carrier protein + UDP-3-O-(3-hydroxytetradecanoyl)-N-acetylglucosamine (R04567, EC 2.3.1.129). Catalysed by UDP-N-acetylglucosamine acyltransferase: lpxA (CV_2208).
2) UDP-3-O-(3-hydroxytetradecanoyl)-N-acetylglucosamine => UDP-3-O-(3-hydroxytetradecanoyl)-D-glucosamine. UDP-3-O-(3-hydroxytetradecanoyl)-N-acetylglucosamine + H2O <=> UDP-3-O-(3-hydroxytetradecanoyl)-D-glucosamine + Acetate (R04587, EC 3.5.1.108). Catalysed by UDP-3-O-[3-hydroxymyristoyl] N-acetylglucosamine deacetylase: lpxC (CV_4337).
3) UDP-3-O-(3-hydroxytetradecanoyl)-D-glucosamine => UDP-2,3-bis(3-hydroxytetradecanoyl)glucosamine. UDP-3-O-(3-hydroxytetradecanoyl)-D-glucosamine + (3R)-3-Hydroxytetradecanoyl-[acyl-carrier protein] <=> UDP-2,3-bis(3-hydroxytetradecanoyl)glucosamine + Acyl-carrier protein (R04550, EC 2.3.1.191). Catalysed by UDP-3-O-[3-hydroxymyristoyl] glucosamine N-acyltransferase: lpxD (CV_2206).
4) UDP-2,3-bis(3-hydroxytetradecanoyl)glucosamine => Lipid X. UDP-2,3-bis(3-hydroxytetradecanoyl)glucosamine + H2O <=> UMP + Lipid X (R04549, EC 3.6.1.54). Catalysed by UDP-2,3-diacylglucosamine hydrolase: CV_3186.
5) UDP-2,3-bis(3-hydroxytetradecanoyl)glucosamine + Lipid X => Lipid A disaccharide. UDP-2,3-bis(3-hydroxytetradecanoyl)glucosamine + Lipid X <=> UDP + Lipid A disaccharide (R04606, EC 2.4.1.182). Catalysed by lipid-A-disaccharide synthase: lpxB (CV_2209).
6) Lipid A disaccharide => 2,3,2'3'-Tetrakis(3-hydroxytetradecanoyl)-D-glucosaminyl-1,6-beta-D-glucosamine 1,4'-bisphosphate. ATP + Lipid A disaccharide <=> ADP + 2,3,2'3'-Tetrakis(3-hydroxytetradecanoyl)-D-glucosaminyl-1,6-beta-D-glucosamine 1,4'-bisphosphate (R04657, EC 2.7.1.130). Catalysed by tetraacyldisaccharide 4'-kinase: lpxK (CV_3346).
7) 2,3,2'3'-Tetrakis(3-hydroxytetradecanoyl)-D-glucosaminyl-1,6-beta-D-glucosamine 1,4'-bisphosphate => 3-Deoxy-D-manno-octulosonyl-lipid IV(A). 2,3,2'3'-Tetrakis(3-hydroxytetradecanoyl)-D-glucosaminyl-1,6-beta-D-glucosamine 1,4'-bisphosphate + CMP-3-deoxy-D-manno-octulosonate <=> 3-Deoxy-D-manno-octulosonyl-lipid IV(A) + CMP (R04658, EC 2.4.99.12). Catalysed by 3-deoxy-D-manno-octulosonic-acid transferase: CV_0225.
8) 3-Deoxy-D-manno-octulosonyl-lipid IV(A) => KDO2-lipid IVA. 3-Deoxy-D-manno-octulosonyl-lipid IV(A) + CMP-3-deoxy-D-manno-octulosonate <=> KDO2-lipid IVA + CMP (R05074, EC 2.4.99.13). Catalysed by 3-deoxy-D-manno-octulosonic-acid transferase: CV_0225.
9) KDO2-lipid IVA => Lauroyl-KDO2-lipid IV(A). Dodecanoyl-[acyl-carrier protein] + KDO2-lipid IVA <=> Lauroyl-KDO2-lipid IV(A) + Acyl-carrier protein (R05146, EC 2.3.1.241). Catalysed by Kdo2-lipid IVA lauroyltransferase/acyltransferase: htrB (CV_0961), CV_0962.
10) Lauroyl-KDO2-lipid IV(A) => KDO2-lipid A. Reaction R05075. No gene is listed for this step.

## Further reactions
  KDO2-lipid A => (S)-2-Hydroxymyristate-modified lipid A. KDO2-lipid A + 2-Oxoglutarate + Oxygen <=> (S)-2-Hydroxymyristate-modified lipid A + Succinate + CO2 (R12210, EC 1.14.11.-). Catalysed by beta-hydroxylase: CV_0836.
  Octadecanoyl-[acyl-carrier protein] + H. pylori KDO2-lipid IVA <=> Stearoyl-KDO2-lipid IVA + Acyl-carrier protein (R12193, EC 2.3.1.-). Catalysed by Kdo2-lipid IVA lauroyltransferase/acyltransferase: htrB, CV_0962.
  3-Deoxy-D-manno-octulosonyl-lipid IV(A) + CMP-3-deoxy-D-manno-octulosonate <=> Di[3-deoxy-D-manno-octulosonyl]-lipid IV(A) + CMP (R06285, EC 2.4.99.13). Catalysed by 3-deoxy-D-manno-octulosonic-acid transferase: CV_0225.

## Other genes on the map
  rfaC (CV_0226): lipopolysaccharide heptosyltransferase I [K02841; EC 2.4.99.23]
  CV_0817: probable glycosyltransferase [K02844; EC 2.4.1.-]
  probable O-antigen ligase (CV_0820): lipopolysaccharide core biosynthesis [K02847; EC 2.4.99.26]
  rfaQ (CV_0822): lipopolysaccharide glucosyltransferase I [K02849; EC 2.4.99.25]
  rfaF (CV_2092): ADP-heptose--LPS heptosyltransferase II [K02843; EC 2.4.99.24]

## Compounds on the reference map, across all species
UDP-N-acetyl-alpha-D-glucosamine; Acyl-carrier protein; 3-Deoxy-D-manno-octulosonate; Octadecanoyl-[acyl-carrier protein]; CMP-3-deoxy-D-manno-octulosonate; UDP-2,3-bis(3-hydroxytetradecanoyl)glucosamine; UDP-3-O-(3-hydroxytetradecanoyl)-N-acetylglucosamine; Lipid X; 2,3,2'3'-Tetrakis(3-hydroxytetradecanoyl)-D-glucosaminyl-1,6-beta-D-glucosamine 1,4'-bisphosphate; Lipid A disaccharide; Dodecanoyl-[acyl-carrier protein]; Tetradecanoyl-[acp]; UDP-3-O-(3-hydroxytetradecanoyl)-D-glucosamine; 3-Deoxy-D-manno-octulosonyl-lipid IV(A); KDO2-lipid IVA; KDO2-lipid A; Lauroyl-KDO2-lipid IV(A); ADP-L-glycero-beta-D-manno-heptose; Undecaprenyl phosphate alpha-L-Ara4N; 4-O-Phospho-alpha-Kdo-(2->6)-lipid IVA; Lipid IIA; alpha-Kdo-(2->4)-alpha-Kdo-(2->6)-[4-P-L-Ara4N]-lipid A; (9Z)-Hexadec-9-enoyl-KDO2-lipid IV(A); KDO2-lipid A 1-diphosphate; PEtN-KDO2-lipid A; KDO2-lipid A 1-(2-aminoethyl diphosphate); KDO2-lipid A 1,4'-bis(2-aminoethyl diphosphate); Lipid IVB; Deacyl-lipid IVB; Deacyl-lipid IVA; H. pylori KDO2-lipid A; Palmitoleoyl-myristoyl-KDO2-lipid A; 3'-O-Deacylated KDO2-lipid A; C16-KDO2-lipid A; 1-Dephospho-KDO2-lipid A; 1-PEtN-KDO2-lipid A; 1-PEtN-KDO-lipid A; 4'-Dephosphorylated 1-PEtN-KDO-lipid A; H. pylori KDO-lipid A; Stearoyl-KDO2-lipid IVA; Lipid IIB; (S)-2-Hydroxymyristate-modified lipid A; H. pylori KDO2-lipid IVA

## Related pathways
  Amino sugar and nucleotide sugar metabolism; Biosynthesis of various nucleotide sugars
